Pathway: Pantothenate and CoA biosynthesis - Geobacillus sp. Y412MC52
KEGG pathway gya00770
Organism: Geobacillus sp. Y412MC52 (Prokaryotes > Bacteria > Bacilli > Geobacillus)
Genes are placed on KEGG's reference pathway by orthology. The organism may not use every step.
Class: Metabolism > Metabolism of cofactors and vitamins

## Pantothenate biosynthesis, valine/L-aspartate => pantothenate (module M00119, complete in this genome)
Step 1: L-Valine <=> 3-Methyl-2-oxobutanoic acid. L-Valine + 2-Oxoglutarate <=> 3-Methyl-2-oxobutanoic acid + L-Glutamate (R01214, EC 2.6.1.42). Catalysed by branched-chain amino acid aminotransferase: GYMC52_2699.
Step 2: 3-Methyl-2-oxobutanoic acid => 2-Dehydropantoate. 5,10-Methylenetetrahydrofolate + 3-Methyl-2-oxobutanoic acid + H2O <=> Tetrahydrofolate + 2-Dehydropantoate (R01226, EC 2.1.2.11). Catalysed by 3-methyl-2-oxobutanoate hydroxymethyltransferase: GYMC52_2160.
Step 3: 2-Dehydropantoate <=> (R)-Pantoate. (R)-Pantoate + NADP+ <=> 2-Dehydropantoate + NADPH + H+ (R02472, EC 1.1.1.169). Catalysed by 2-dehydropantoate 2-reductase: GYMC52_0526, GYMC52_1008.
Step 4: New starting compound: L-Aspartate => beta-Alanine. L-Aspartate <=> beta-Alanine + CO2 (R00489, EC 4.1.1.11). Catalysed by aspartate 1-decarboxylase: GYMC52_2158.
Step 5: (R)-Pantoate + beta-Alanine => Pantothenate. ATP + (R)-Pantoate + beta-Alanine <=> AMP + Diphosphate + Pantothenate (R02473, EC 6.3.2.1). Catalysed by pantoate--beta-alanine ligase: GYMC52_2159.

## Coenzyme A biosynthesis, pantothenate => CoA (module M00120, complete in this genome)
Step 1: Pantothenate => D-4'-Phosphopantothenate. ATP + Pantothenate <=> ADP + D-4'-Phosphopantothenate (R03018, EC 2.7.1.33). Catalysed by type III pantothenate kinase: GYMC52_0063.
Step 2: D-4'-Phosphopantothenate => (R)-4'-Phosphopantothenoyl-L-cysteine. CTP + D-4'-Phosphopantothenate + L-Cysteine <=> CMP + Diphosphate + (R)-4'-Phosphopantothenoyl-L-cysteine (R04231, EC 6.3.2.5). Catalysed by phosphopantothenoylcysteine decarboxylase / phosphopantothenate---cysteine ligase: GYMC52_1073.
Step 3: (R)-4'-Phosphopantothenoyl-L-cysteine => Pantetheine 4'-phosphate. (R)-4'-Phosphopantothenoyl-L-cysteine <=> Pantetheine 4'-phosphate + CO2 (R03269, EC 4.1.1.36). Catalysed by phosphopantothenoylcysteine decarboxylase / phosphopantothenate---cysteine ligase: GYMC52_1073.
Step 4: Pantetheine 4'-phosphate <=> Dephospho-CoA. ATP + Pantetheine 4'-phosphate <=> Diphosphate + Dephospho-CoA (R03035, EC 2.7.7.3). Catalysed by pantetheine-phosphate adenylyltransferase: GYMC52_0999.
Step 5: Dephospho-CoA => CoA. ATP + Dephospho-CoA <=> ADP + CoA (R00130, EC 2.7.1.24). Catalysed by dephospho-CoA kinase: GYMC52_2763.

## Pyrimidine degradation, uracil => beta-alanine, thymine => 3-aminoisobutanoate (module M00046, complete in this genome)
Step 1: Uracil <=> 5,6-Dihydrouracil. 5,6-Dihydrouracil + NAD+ <=> Uracil + NADH + H+ (R00977, EC 1.3.1.1). Catalysed by dihydropyrimidine dehydrogenase (NAD+) subunit PreT: GYMC52_1340; dihydropyrimidine dehydrogenase (NAD+) subunit PreA: GYMC52_1341.
Step 2: 5,6-Dihydrouracil => 3-Ureidopropionate. 5,6-Dihydrouracil + H2O <=> 3-Ureidopropionate (R02269, EC 3.5.2.2). Catalysed by dihydropyrimidinase: GYMC52_1342.
Step 3: 3-Ureidopropionate => beta-Alanine. 3-Ureidopropionate + H2O <=> beta-Alanine + CO2 + Ammonia (R00905, EC 3.5.1.6). Catalysed by beta-ureidopropionase: GYMC52_1339; beta-ureidopropionase / N-carbamoyl-L-amino-acid hydrolase: GYMC52_3372.
Step 4: New starting compound: Thymine => (R)-5,6-Dihydrothymine. (R)-5,6-Dihydrothymine + NAD+ <=> Thymine + NADH + H+ (R11026, EC 1.3.1.1). Catalysed by dihydropyrimidine dehydrogenase (NAD+) subunit PreT: GYMC52_1340; dihydropyrimidine dehydrogenase (NAD+) subunit PreA: GYMC52_1341.
Step 5: (R)-5,6-Dihydrothymine => (R)-3-Ureidoisobutyrate. (R)-5,6-Dihydrothymine + H2O <=> (R)-3-Ureidoisobutyrate (R03055, EC 3.5.2.2). Catalysed by dihydropyrimidinase: GYMC52_1342.
Step 6: (R)-3-Ureidoisobutyrate => (R)-3-Amino-2-methylpropanoate. (R)-3-Ureidoisobutyrate + H2O <=> (R)-3-Amino-2-methylpropanoate + CO2 + Ammonia (R04666, EC 3.5.1.6). Catalysed by beta-ureidopropionase: GYMC52_1339; beta-ureidopropionase / N-carbamoyl-L-amino-acid hydrolase: GYMC52_3372.

## Further reactions
  3-Aminopropanal => beta-Alanine. 3-Aminopropanal + NAD+ + H2O <=> beta-Alanine + NADH + H+ (R00904, EC 1.2.1.3). Catalysed by aldehyde dehydrogenase (NAD+): GYMC52_0176, GYMC52_1435, GYMC52_1992.
  CoA + Apo-[acyl-carrier protein] => Acyl-carrier protein + Adenosine 3',5'-bisphosphate. CoA + Apo-[acyl-carrier protein] <=> Adenosine 3',5'-bisphosphate + Acyl-carrier protein (R01625, EC 2.7.8.7). Catalysed by holo-[acyl-carrier protein] synthase: GYMC52_0211.
  Pyruvate => (S)-2-Acetolactate. (S)-2-Acetolactate + CO2 <=> 2 Pyruvate (R00226, EC 2.2.1.6). Catalysed by acetolactate synthase I/II/III large subunit: GYMC52_0374, GYMC52_2698; acetolactate synthase I/III small subunit: GYMC52_2697.
  (S)-2-Acetolactate => (R)-2,3-Dihydroxy-3-methylbutanoate. (R)-2,3-Dihydroxy-3-methylbutanoate + NADP+ <=> (S)-2-Acetolactate + NADPH + H+ (R04439, EC 1.1.1.86). Catalysed by ketol-acid reductoisomerase: GYMC52_2695.
  (R)-2,3-Dihydroxy-3-methylbutanoate => 3-Methyl-2-oxobutanoic acid. (R)-2,3-Dihydroxy-3-methylbutanoate <=> 3-Methyl-2-oxobutanoic acid + H2O (R04441, EC 4.2.1.9). Catalysed by dihydroxy-acid dehydratase: GYMC52_2001.
  Pantetheine => Pantetheine 4'-phosphate. ATP + Pantetheine <=> ADP + Pantetheine 4'-phosphate (R02971, EC 2.7.1.33). Catalysed by type III pantothenate kinase: GYMC52_0063.
  N-((R)-Pantothenoyl)-L-cysteine => (R)-4'-Phosphopantothenoyl-L-cysteine. ATP + N-((R)-Pantothenoyl)-L-cysteine <=> ADP + (R)-4'-Phosphopantothenoyl-L-cysteine (R04391, EC 2.7.1.33). Catalysed by type III pantothenate kinase: GYMC52_0063.

## Modules complete in this genome
  Valine/isoleucine biosynthesis, pyruvate => valine / 2-oxobutanoate => isoleucine (M00019)
  Pyrimidine degradation, uracil => beta-alanine, thymine => 3-aminoisobutanoate (M00046)
  Pantothenate biosynthesis, valine/L-aspartate => pantothenate (M00119)
  Coenzyme A biosynthesis, pantothenate => CoA (M00120)
